Organism: Rattus norvegicus (translated from human by orthology)

Regulation collected from pathway and interaction resources:
A0A0G2JSI8 regulates transcription of [this gene product] [HTRIdb; PMID 20610535]
Foxp3 regulates transcription of [this gene product] [HTRIdb; PMID 20554955]

Target: Ypel2
Identifier: A0A8I6AMR6